A KEGG organism pathway
Organism: Vibrio anguillarum NB10 (Prokaryotes > Bacteria > other Gammaproteobacteria > Vibrio)
The steps and any description are KEGG's general ones. This genome's genes are matched to them by orthology.

## Reaction sequence 1
(1) L-Aspartate => 4-Phospho-L-aspartate. ATP + L-Aspartate <=> ADP + 4-Phospho-L-aspartate (R00480, EC 2.7.2.4). Catalysed by aspartate kinase: lysC (VANGNB10_cI0267c), VANGNB10_cII0770c, VANGNB10_cI0451; bifunctional aspartokinase / homoserine dehydrogenase 1: thrA (VANGNB10_cI2140c); bifunctional aspartokinase / homoserine dehydrogenase 2: metL (VANGNB10_cI2433).
(2) 4-Phospho-L-aspartate => L-Aspartate 4-semialdehyde. L-Aspartate 4-semialdehyde + Orthophosphate + NADP+ <=> 4-Phospho-L-aspartate + NADPH + H+ (R02291, EC 1.2.1.11). Catalysed by aspartate-semialdehyde dehydrogenase: asd-b (VANGNB10_cI1915c), asd-g (VANGNB10_cI1846c).
(3) L-Aspartate 4-semialdehyde => (2S,4S)-4-Hydroxy-2,3,4,5-tetrahydrodipicolinate. L-Aspartate 4-semialdehyde + Pyruvate <=> (2S,4S)-4-Hydroxy-2,3,4,5-tetrahydrodipicolinate + H2O (R10147, EC 4.3.3.7). Catalysed by 4-hydroxy-tetrahydrodipicolinate synthase: dapA (VANGNB10_cI1960c).
(4) (2S,4S)-4-Hydroxy-2,3,4,5-tetrahydrodipicolinate => 2,3,4,5-Tetrahydrodipicolinate. 2,3,4,5-Tetrahydrodipicolinate + NAD+ + H2O <=> (2S,4S)-4-Hydroxy-2,3,4,5-tetrahydrodipicolinate + NADH + H+ (R04198, EC 1.17.1.8). Catalysed by 4-hydroxy-tetrahydrodipicolinate reductase: dapB (VANGNB10_cI2160c). Alternatively: 2,3,4,5-Tetrahydrodipicolinate + NADP+ + H2O <=> (2S,4S)-4-Hydroxy-2,3,4,5-tetrahydrodipicolinate + NADPH + H+ (R04199, EC 1.17.1.8). Catalysed by 4-hydroxy-tetrahydrodipicolinate reductase: dapB.
(5) 2,3,4,5-Tetrahydrodipicolinate => N-Succinyl-2-L-amino-6-oxoheptanedioate. Succinyl-CoA + 2,3,4,5-Tetrahydrodipicolinate + H2O <=> CoA + N-Succinyl-2-L-amino-6-oxoheptanedioate (R04365, EC 2.3.1.117). Catalysed by 2,3,4,5-tetrahydropyridine-2,6-dicarboxylate N-succinyltransferase: dapD (VANGNB10_cI2105).
(6) N-Succinyl-2-L-amino-6-oxoheptanedioate <=> N-Succinyl-LL-2,6-diaminoheptanedioate. N-Succinyl-LL-2,6-diaminoheptanedioate + 2-Oxoglutarate <=> N-Succinyl-2-L-amino-6-oxoheptanedioate + L-Glutamate (R04475, EC 2.6.1.17). Catalysed by acetylornithine/N-succinyldiaminopimelate aminotransferase: aruC (VANGNB10_cI2369c).
(7) N-Succinyl-LL-2,6-diaminoheptanedioate => LL-2,6-Diaminoheptanedioate. N-Succinyl-LL-2,6-diaminoheptanedioate + H2O <=> Succinate + LL-2,6-Diaminoheptanedioate (R02734, EC 3.5.1.18). Catalysed by succinyl-diaminopimelate desuccinylase: dapE (VANGNB10_cI1957).
(8) LL-2,6-Diaminoheptanedioate <=> meso-2,6-Diaminoheptanedioate (R02735, EC 5.1.1.7). Catalysed by diaminopimelate epimerase: dapF (VANGNB10_cI0075).
(9) meso-2,6-Diaminoheptanedioate => L-Lysine. meso-2,6-Diaminoheptanedioate <=> L-Lysine + CO2 (R00451, EC 4.1.1.20). Catalysed by diaminopimelate decarboxylase: lysA (VANGNB10_cI0074).

## Further reactions
- meso-2,6-Diaminoheptanedioate => UDP-N-acetylmuramoyl-L-alanyl-gamma-D-glutamyl-meso-2,6-diaminopimelate. ATP + UDP-N-acetylmuramoyl-L-alanyl-D-glutamate + meso-2,6-Diaminoheptanedioate <=> ADP + Orthophosphate + UDP-N-acetylmuramoyl-L-alanyl-gamma-D-glutamyl-meso-2,6-diaminopimelate (R02788, EC 6.3.2.13). Catalysed by UDP-N-acetylmuramoyl-L-alanyl-D-glutamate--2,6-diaminopimelate ligase: murE (VANGNB10_cI2174c).
- UDP-N-acetylmuramoyl-L-alanyl-gamma-D-glutamyl-meso-2,6-diaminopimelate => UDP-N-acetylmuramoyl-L-alanyl-D-glutamyl-6-carboxy-L-lysyl-D-alanyl-D-alanine. ATP + UDP-N-acetylmuramoyl-L-alanyl-gamma-D-glutamyl-meso-2,6-diaminopimelate + D-Alanyl-D-alanine <=> ADP + Orthophosphate + UDP-N-acetylmuramoyl-L-alanyl-D-glutamyl-6-carboxy-L-lysyl-D-alanyl-D-alanine (R04617, EC 6.3.2.10). Catalysed by UDP-N-acetylmuramoyl-tripeptide--D-alanyl-D-alanine ligase: murF (VANGNB10_cI2173c).
- L-Homoserine <=> L-Aspartate 4-semialdehyde. L-Homoserine + NAD+ <=> L-Aspartate 4-semialdehyde + NADH + H+ (R01773, EC 1.1.1.3). Catalysed by bifunctional aspartokinase / homoserine dehydrogenase 1: thrA; bifunctional aspartokinase / homoserine dehydrogenase 2: metL.
- L-Homoserine <=> L-Aspartate 4-semialdehyde. L-Homoserine + NADP+ <=> L-Aspartate 4-semialdehyde + NADPH + H+ (R01775, EC 1.1.1.3). Catalysed by bifunctional aspartokinase / homoserine dehydrogenase 1: thrA; bifunctional aspartokinase / homoserine dehydrogenase 2: metL.

This pathway is Lysine biosynthesis - Vibrio anguillarum NB10.
KEGG pathway vau00300
Class: Metabolism > Amino acid metabolism

## Modules complete in this genome
- Lysine biosynthesis, succinyl-DAP pathway, aspartate => lysine (M00016)
